One subsystem of KBase model GCF_000012345.1, a genome-scale metabolic model of Candidatus Pelagibacter ubique HTCC1062: 3 reactions and 3 genes.
The model file names no subsystems; reactions are grouped by the subsystem or pathway that their identifiers have in BiGG, VMH, KEGG or MetaCyc, so a group may be only a fragment of its pathway.

- NAD + (S)-3-Hydroxybutyryl-CoA <-> NADH + H+ + Acetoacetyl-CoA in the cytosol. (S)-3-Hydroxybutanoyl-CoA:NAD+ oxidoreductase (EC 1.1.1.211, 1.1.1.35), encoded by SAR11_RS06675.
- 2 Acetyl-CoA <-> CoA + Acetoacetyl-CoA in the cytosol. Acetyl-CoA:acetyl-CoA C-acetyltransferase (EC 2.3.1.9), encoded by SAR11_RS02155 or SAR11_RS02155.
- (S)-3-Hydroxybutyryl-CoA <-> H2O + Crotonyl-CoA in the cytosol. (S)-3-Hydroxybutanoyl-CoA hydro-lyase (EC 4.2.1.-, 4.2.1.17, 4.2.1.55), encoded by SAR11_RS06675 and SAR11_RS06315.

Genes: SAR11_RS06675, SAR11_RS02155, SAR11_RS06315

Subsystem: Fatty Acid Degradation